Fatty Acid Metabolism in Planococcus kocurii ATCC 43650
Subsystem of EMBL GEMs Planococcus kocurii ATCC 43650, a genome-scale metabolic model of Planococcus kocurii ATCC 43650. It holds 6 reactions and 1 gene.
The model file names no subsystems; reactions are grouped by the subsystem or pathway that their identifiers have in BiGG, VMH, KEGG or MetaCyc, so a group may be only a fragment of its pathway.

1. Stearoyl CoA desaturase  n C180CoA   n C181CoA (DESAT18), EC 1.14.19.1
   H+ + NADPH + O2 + Stearoyl-CoA (n-C18:0CoA) -> 2 H2O + NADP+ + Octadecenoyl-CoA (n-C18:1CoA)  (cytosol)
   Genes: WP_058385095.1

2. Fatty acid oxidation (tetradecanoate) (FAO1)
   ATP + 7 CoA + 6 FAD + 6 H2O + 6 NAD+ + Tetradecanoate (n-C14:0) -> 7 Acetyl-CoA + AMP + 6 FADH2 + 6 H+ + 6 NADH + Diphosphate  (cytosol)

3. Fatty acid oxidation (n-C16:0) (FAO2)
   ATP + 8 CoA + 7 FAD + 7 H2O + Hexadecanoate (n-C16:0) + 7 NAD+ -> 8 Acetyl-CoA + AMP + 7 FADH2 + 7 H+ + 7 NADH + Diphosphate  (cytosol)

4. Fatty acid oxidation (octadecanoate) (FAO3)
   ATP + 9 CoA + 8 FAD + 8 H2O + 8 NAD+ + Octadecanoate (n-C18:0) -> 9 Acetyl-CoA + AMP + 8 FADH2 + 8 H+ + 8 NADH + Diphosphate  (cytosol)

5. FAS200
   3 H+ + Malonyl-CoA + 2 NADPH + Octadecanoate (n-C18:0) -> CO2 + CoA + H2O + 2 NADP+ + Arachidic acid  (cytosol)

6. PLCD
   H2O + Phosphatidyl 1D myo inositol -> 1,2-Diacyl-sn-glycerol (dihexadecanoyl, n-C16:0) + H+ + 1D-myo-Inositol 1-phosphate  (cytosol)